CDP-diacylglycerol biosynthesis in Sclerotinia trifoliorum

Class: Phospholipid metabolism. Proteins placed by automatic annotation (unreviewed entries).

Sub-pathway: CDP-diacylglycerol from sn-glycerol 3-phosphate
Step 3 of 3: phosphatidate cytidylyltransferase (EC 2.7.7.41). Genes: SCLTRI_LOCUS8443 (A0A8H2W0X3)
  a 1,2-diacyl-sn-glycero-3-phosphate + CTP + H(+) = a CDP-1,2-diacyl-sn-glycerol + diphosphate [RHEA:16229]

Not placed at a step:
Other members. Genes: SCLTRI_LOCUS9821 (A0A8H2ZVJ2)
